A KEGG organism pathway
Organism: Shigella sp. PAMC 28760 (Prokaryotes > Bacteria > Enterobacteria > Shigella)
Projected from a reference pathway through KEGG orthologs, so not all of it need apply to this organism.

Reaction sequence 1
Step 1: L-Glutamate => 4-Aminobutanoate. L-Glutamate <=> 4-Aminobutanoate + CO2 (R00261, EC 4.1.1.15). Catalysed by glutamate decarboxylase: A0259_11515, A0259_21365.
Step 2: 4-Aminobutanoate <=> Succinate semialdehyde. 4-Aminobutanoate + 2-Oxoglutarate <=> Succinate semialdehyde + L-Glutamate (R01648, EC 2.6.1.19). Catalysed by 4-aminobutyrate aminotransferase: A0259_10635; 4-aminobutyrate aminotransferase / (S)-3-amino-2-methylpropionate transaminase / 5-aminovalerate transaminase: A0259_16905.
Step 3: Succinate semialdehyde => Succinate. Succinate semialdehyde + NAD+ + H2O <=> Succinate + NADH + H+ (R00713, EC 1.2.1.16, 1.2.1.24). Catalysed by succinate-semialdehyde dehydrogenase / glutarate-semialdehyde dehydrogenase: gabD (A0259_16900); succinate-semialdehyde dehydrogenase: A0259_11670. Alternatively: Succinate semialdehyde + NADP+ + H2O <=> Succinate + NADPH + H+ (R00714, EC 1.2.1.16, 1.2.1.79). Catalysed by succinate-semialdehyde dehydrogenase / glutarate-semialdehyde dehydrogenase: gabD; succinate-semialdehyde dehydrogenase: A0259_11670.

Further reactions
* L-Glutamate <=> Ammonia + 2-Oxoglutarate. L-Glutamate + NADP+ + H2O <=> 2-Oxoglutarate + Ammonia + NADPH + H+ (R00248, EC 1.4.1.13, 1.4.1.4). Catalysed by glutamate dehydrogenase (NADP+): A0259_12865; glutamate synthase (NADPH) large chain: gltB (A0259_19810); glutamate synthase (NADPH) small chain: A0259_19815.
* L-Glutamine + 2-Oxoglutarate => L-Glutamate. 2 L-Glutamate + NADP+ <=> L-Glutamine + 2-Oxoglutarate + NADPH + H+ (R00114, EC 1.4.1.13). Catalysed by glutamate synthase (NADPH) large chain: gltB; glutamate synthase (NADPH) small chain: A0259_19815.
* L-Glutamate => L-Glutamine. ATP + L-Glutamate + Ammonia <=> ADP + Orthophosphate + L-Glutamine (R00253, EC 6.3.1.2). Catalysed by glutamine synthetase: glnA (A0259_00900).
* L-Glutamine => Ammonia + L-Glutamate. L-Glutamine + H2O <=> L-Glutamate + Ammonia (R00256, EC 3.5.1.2, 6.3.5.5). Catalysed by glutaminase: A0259_06100, A0259_11665; carbamoyl-phosphate synthase large subunit: carB (A0259_04000); carbamoyl-phosphate synthase small subunit: A0259_03995.
* L-Glutamine => Carbamoyl phosphate. 2 ATP + L-Glutamine + HCO3- + H2O <=> 2 ADP + Orthophosphate + L-Glutamate + Carbamoyl phosphate (R00575, EC 6.3.5.5). Catalysed by carbamoyl-phosphate synthase large subunit: carB; carbamoyl-phosphate synthase small subunit: A0259_03995.
* 2-Oxoglutaramate => 2-Oxoglutarate. 2-Oxoglutaramate + H2O <=> 2-Oxoglutarate + Ammonia (R00269, EC 3.5.1.3). Catalysed by omega-amidase: A0259_04950.
* L-Glutamine => D-Glucosamine 6-phosphate. L-Glutamine + D-Fructose 6-phosphate <=> L-Glutamate + D-Glucosamine 6-phosphate (R00768, EC 2.6.1.16). Catalysed by glutamine---fructose-6-phosphate transaminase (isomerizing): A0259_00110.
* L-Glutamine => 5-Phosphoribosylamine. 5-Phosphoribosylamine + Diphosphate + L-Glutamate <=> L-Glutamine + 5-Phospho-alpha-D-ribose 1-diphosphate + H2O (R01072, EC 2.4.2.14). Catalysed by amidophosphoribosyltransferase: A0259_15380.
* (S)-1-Pyrroline-5-carboxylate <=> L-Glutamate. (S)-1-Pyrroline-5-carboxylate + NAD+ + 2 H2O <=> L-Glutamate + NADH + H+ (R00707, EC 1.2.1.88). Catalysed by RHH-type transcriptional regulator, proline utilization regulon repressor / proline dehydrogenase / delta 1-pyrroline-5-carboxylate dehydrogenase: putA (A0259_09200).
* (S)-1-Pyrroline-5-carboxylate <=> L-Glutamate. (S)-1-Pyrroline-5-carboxylate + NADP+ + 2 H2O <=> L-Glutamate + NADPH + H+ (R00708, EC 1.2.1.88). Catalysed by RHH-type transcriptional regulator, proline utilization regulon repressor / proline dehydrogenase / delta 1-pyrroline-5-carboxylate dehydrogenase: putA.
* L-Alanine <=> Pyruvate. L-Alanine + 2-Oxoglutarate <=> Pyruvate + L-Glutamate (R00258, EC 2.6.1.2). Catalysed by alanine-synthesizing transaminase: A0259_15265.
* 2-Oxosuccinamate => Oxaloacetate. 2-Oxosuccinamate + H2O <=> Oxaloacetate + Ammonia (R00348, EC 3.5.1.3). Catalysed by omega-amidase: A0259_04950.
* L-Aspartate <=> Oxaloacetate. L-Aspartate + 2-Oxoglutarate <=> Oxaloacetate + L-Glutamate (R00355, EC 2.6.1.1). Catalysed by aspartate aminotransferase: A0259_08745.
* L-Aspartate => Oxaloacetate. L-Aspartate + H2O + Oxygen <=> Oxaloacetate + Ammonia + Hydrogen peroxide (R00357, EC 1.4.3.16). Catalysed by L-aspartate oxidase: A0259_16620.
* L-Aspartate => L-Asparagine. ATP + L-Aspartate + Ammonia <=> AMP + Diphosphate + L-Asparagine (R00483, EC 6.3.1.1). Catalysed by aspartate--ammonia ligase: A0259_00185.
* L-Asparagine => L-Aspartate. L-Asparagine + H2O <=> L-Aspartate + Ammonia (R00485, EC 3.5.1.1). Catalysed by L-asparaginase: ansA (A0259_12905), ansB (A0259_18345); L-asparaginase / beta-aspartyl-peptidase: A0259_08095.
* L-Aspartate => Fumarate. L-Aspartate <=> Fumarate + Ammonia (R00490, EC 4.3.1.1). Catalysed by aspartate ammonia-lyase: aspA (A0259_02335).
* L-Aspartate <=> L-Asparagine. ATP + L-Aspartate + L-Glutamine + H2O <=> AMP + Diphosphate + L-Asparagine + L-Glutamate (R00578, EC 6.3.5.4). Catalysed by asparagine synthase (glutamine-hydrolysing): asnB (A0259_07040).
* L-Aspartate => N6-(1,2-Dicarboxyethyl)-AMP. GTP + IMP + L-Aspartate <=> GDP + Orthophosphate + N6-(1,2-Dicarboxyethyl)-AMP (R01135, EC 6.3.4.4). Catalysed by adenylosuccinate synthase: A0259_02525.
* N6-(1,2-Dicarboxyethyl)-AMP => Fumarate. N6-(1,2-Dicarboxyethyl)-AMP <=> Fumarate + AMP (R01083, EC 4.3.2.2). Catalysed by adenylosuccinate lyase: A0259_09810.
* L-Aspartate => N-Carbamoyl-L-aspartate. Carbamoyl phosphate + L-Aspartate <=> Orthophosphate + N-Carbamoyl-L-aspartate (R01397, EC 2.1.3.2). Catalysed by aspartate carbamoyltransferase catalytic subunit: A0259_02875; aspartate carbamoyltransferase regulatory subunit: A0259_02870.
* L-Aspartate => N-(L-Arginino)succinate. ATP + L-Citrulline + L-Aspartate <=> AMP + Diphosphate + N-(L-Arginino)succinate (R01954, EC 6.3.4.5). Catalysed by argininosuccinate synthase: A0259_19610.
* N-(L-Arginino)succinate => Fumarate. N-(L-Arginino)succinate <=> Fumarate + L-Arginine (R01086, EC 4.3.2.1). Catalysed by argininosuccinate lyase: A0259_01385.

The pathway described above: Alanine, aspartate and glutamate metabolism - Shigella sp. PAMC 28760
KEGG pathway shq00250
Class: Metabolism > Amino acid metabolism

Modules complete in this genome
* GABA (gamma-Aminobutyrate) shunt (M00027)
